A KEGG organism pathway
Organism: Pullulanibacillus sp. KACC 23026 (Prokaryotes > Bacteria > Bacilli > Pullulanibacillus)
The steps and any description are KEGG's general ones. This genome's genes are matched to them by orthology.

[Reaction sequence 1]
(1) D-Galacturonate <=> D-Tagaturonate (R01983, EC 5.3.1.12). Catalysed by glucuronate isomerase: uxaC (PU629_04750).
(2) D-Tagaturonate => D-Altronate. D-Altronate + NAD+ <=> D-Tagaturonate + NADH + H+ (R02555, EC 1.1.1.58). Catalysed by tagaturonate reductase: PU629_04765.
(3) D-Altronate => 2-Dehydro-3-deoxy-D-gluconate. D-Altronate <=> 2-Dehydro-3-deoxy-D-gluconate + H2O (R01540, EC 4.2.1.7). Catalysed by altronate hydrolase: PU629_04770.
(4) 2-Dehydro-3-deoxy-D-gluconate <=> 2-Dehydro-3-deoxy-6-phospho-D-gluconate. ATP + 2-Dehydro-3-deoxy-D-gluconate <=> ADP + 2-Dehydro-3-deoxy-6-phospho-D-gluconate (R01541, EC 2.7.1.45). Catalysed by 2-dehydro-3-deoxygluconokinase: PU629_02810, PU629_04780, PU629_11380, PU629_17355.
(5) 2-Dehydro-3-deoxy-6-phospho-D-gluconate <=> Pyruvate + D-Glyceraldehyde 3-phosphate. 2-Dehydro-3-deoxy-6-phospho-D-gluconate <=> D-Glyceraldehyde 3-phosphate + Pyruvate (R05605, EC 4.1.2.14). Catalysed by 2-dehydro-3-deoxyphosphogluconate aldolase / (4S)-4-hydroxy-2-oxoglutarate aldolase: PU629_02815, PU629_03090, PU629_04775, PU629_17350; 2-dehydro-3-deoxy-phosphogluconate aldolase: PU629_13670.

[Further reactions]
* UDP-glucose <=> UDP-glucuronate. UDP-glucose + H2O + 2 NAD+ <=> UDP-glucuronate + 2 NADH + 2 H+ (R00286, EC 1.1.1.22). Catalysed by UDPglucose 6-dehydrogenase: PU629_02775, PU629_04140.
* Xylitol <=> D-Xylulose. Xylitol + NAD+ <=> D-Xylulose + NADH + H+ (R01896, EC 1.1.1.14). Catalysed by L-iditol 2-dehydrogenase: PU629_03590.
* D-Xylulose <=> D-Xylulose 5-phosphate. ATP + D-Xylulose <=> ADP + D-Xylulose 5-phosphate (R01639, EC 2.7.1.17). Catalysed by xylulokinase: xylB (PU629_03020), xylB (PU629_14170).
* D-Glucose 1-phosphate => UDP-glucose. UTP + D-Glucose 1-phosphate <=> Diphosphate + UDP-glucose (R00289, EC 2.7.7.9). Catalysed by UTP--glucose-1-phosphate uridylyltransferase: galU (PU629_01940), galU (PU629_02715), galU (PU629_03095), galU (PU629_03170), galU (PU629_04145).
* D-Glucuronate <=> D-Fructuronate (R01482, EC 5.3.1.12). Catalysed by glucuronate isomerase: uxaC.
* D-Mannonate <=> 2-Dehydro-3-deoxy-D-gluconate. D-Mannonate <=> 2-Dehydro-3-deoxy-D-gluconate + H2O (R05606, EC 4.2.1.8). Catalysed by mannonate dehydratase: uxuA (PU629_13080), uxuA (PU629_17365).
* L-Xylulose <=> L-Xylulose 1-phosphate. ATP + L-Xylulose <=> ADP + L-Xylulose 1-phosphate (R01902, EC 2.7.1.5). Catalysed by rhamnulokinase: rhaB (PU629_12180).
* 2,5-Dioxopentanoate => 2-Oxoglutarate. 2,5-Dioxopentanoate + NAD+ + H2O <=> 2-Oxoglutarate + NADH + H+ (R11768, EC 1.2.1.-). Catalysed by alpha-ketoglutaric semialdehyde dehydrogenase: PU629_08600, PU629_13140.
* D-Xylose <=> D-Xylulose (R01432, EC 5.3.1.5). Catalysed by xylose isomerase: xylA (PU629_14175).
* D-Xylulose <=> D-Lyxose (R01898, EC 5.3.1.15). Catalysed by D-lyxose ketol-isomerase: PU629_03595.
* Xylitol => D-Xylose. Xylitol + Oxygen <=> D-Xylose + Hydrogen peroxide (R07152, EC 1.1.3.41). Catalysed by alditol oxidase: PU629_20355.
* D-Ribulose 5-phosphate <=> D-Xylulose 5-phosphate (R01529, EC 5.1.3.1). Catalysed by ribulose-phosphate 3-epimerase: PU629_12575.
* D-Ribitol 5-phosphate <=> D-Ribulose 5-phosphate. D-Ribitol 5-phosphate + NADP+ <=> D-Ribulose 5-phosphate + NADPH + H+ (R01525, EC 1.1.1.405). Catalysed by ribitol-5-phosphate 2-dehydrogenase (NADP+): PU629_01925.
* L-Arabinose <=> L-Ribulose (R01761, EC 5.3.1.4). Catalysed by L-arabinose isomerase: araA (PU629_13525).
* L-Ribulose 5-phosphate <=> L-Xylulose 5-phosphate (R03244, EC 5.1.3.22). Catalysed by L-ribulose-5-phosphate 3-epimerase: PU629_13125.
* L-Ribulose 5-phosphate <=> D-Xylulose 5-phosphate (R05850, EC 5.1.3.4). Catalysed by L-ribulose-5-phosphate 4-epimerase: PU629_13530.
* D-Ribitol 5-phosphate <=> CDP-ribitol. CTP + D-Ribitol 5-phosphate <=> Diphosphate + CDP-ribitol (R02921, EC 2.7.7.40). Catalysed by D-ribitol-5-phosphate cytidylyltransferase: PU629_01920.

This pathway is Pentose and glucuronate interconversions - Pullulanibacillus sp. KACC 23026.
KEGG pathway puk00040
Class: Metabolism > Carbohydrate metabolism

[Modules complete in this genome]
* Galacturonate degradation, bacteria, galacturonate => pyruvate + glyceraldehyde-3P (M00631)
